Styrene degradation - Desulfomonile tiedjei
KEGG pathway dti00643
Organism: Desulfomonile tiedjei (Prokaryotes > Bacteria > Thermodesulfobacteriota > Desulfomonile)
Genes are placed on KEGG's reference pathway by orthology. The organism may not use every step.
Class: Metabolism > Xenobiotics biodegradation and metabolism

Reactions
* Acrylic acid => Propenoyl-CoA. Acetyl-CoA + Acrylic acid <=> Acetate + Propenoyl-CoA (R05509, EC 2.8.3.12). Catalysed by glutaconate CoA-transferase, subunit A: Desti_0805, Desti_0825; glutaconate CoA-transferase, subunit B: Desti_0806, Desti_0826.
* Phenylacetonitrile => Phenylacetic acid. Phenylacetonitrile + 2 H2O <=> Phenylacetic acid + Ammonia (R07855, EC 3.5.5.1). Catalysed by nitrilase: Desti_5441.
